NSUN5
Organism: Homo sapiens
Evidence: text mining, prediction, high-throughput screens or automatic expansion of pathway diagrams; not curated as such by hand
Identifier: Q96P11
Protein name: 28S rRNA (cytosine-C(5))-methyltransferase

Text-mined or predicted regulation:
1. CDK2 (Cyclin-dependent kinase 2) acts on NSUN5 [NetworKIN; PMID 17570479]
2. GSK3B (Glycogen synthase kinase-3 beta) acts on NSUN5 [NetworKIN; PMID 17570479]
3. MAPK8 (Mitogen-activated protein kinase 8) acts on NSUN5 [NetworKIN; PMID 17570479]
4. Transcription factors without a cited paper, each regulates transcription of NSUN5: E2F6, ELF1, MAX [ENCODE-proximal]; EGR1, FOXA1, HNF4A [PAZAR, DoRothEA confidence D]; ETS1 [JASPAR, PAZAR, DoRothEA confidence C]
5. Phosphorylation at Thr195 by MAPK8 [KEA; PMID 17570479]
6. Phosphorylation at Ser327 by CDK2 [KEA; PMID 17570479]; GSK3B [KEA; PMID 17570479]